NFKBIA, NFKB1, RELA complex

Organism: Bos taurus

Reactions it takes part in
NFKBIA, NFKB1, RELA complex => NFKB1,RELA complex + NFKBIA with phosphate

Regulation
Protein kinase C complex activates (+) NFKBIA, NFKB1, RELA complex
NFKBIA, NFKB1, RELA complex activates (+) NF-kappa-B inhibitor alpha
NFKBIA, NFKB1, RELA complex activates (+) NFKB1,RELA complex
I-kappa-B kinase (IKK) complex activates (+) NFKBIA, NFKB1, RELA complex
NFKBIA, NFKB1, RELA complex activates (+) NFKBIA with phosphate
Inhibitor of nuclear factor kappa-B kinase activates (+) NFKBIA, NFKB1, RELA complex

Subunits
NF-kappa-B inhibitor zeta (NFKBIZ, UniProt A7Z059). Involved in regulation of NF-kappa-B transcription factor complexes. Inhibits NF-kappa-B activity without affecting its nuclear translocation upon stimulation. Inhibits DNA-binding of RELA and NFKB1/p50, and of the NF-kappa-B p65-p50 heterodimer and the NF-kappa-B p50-p50 homodimer. Seems also to activate NF-kappa-B-mediated transcription. In vitro, upon association with NFKB1/p50 has transcriptional activation activity and, together with NFKB1/p50 and RELA, is recruited to LCN2 promoters. Promotes transcription of LCN2 and DEFB4. Is recruited to IL-6 promoters and activates IL-6 but decreases TNF-alpha production in response to LPS. Seems to be involved in the induction of inflammatory genes activated through TLR/IL-1 receptor signaling. May promote apoptosis (By similarity). Involved in the induction of T helper 17 cells (Th17) differentiation upon recognition of antigen by T cell antigen receptor (TCR) (By similarity).
NF-kappaB transcription factor p65 subunit (RELA, UniProt A1XG22)